N-acetylneuraminate degradation in Cytobacillus praedii

Class: Amino-sugar metabolism. Proteins placed by automatic annotation (unreviewed entries).

Sub-pathway: D-fructose 6-phosphate from N-acetylneuraminate
Step 5 of 5: glucosamine-6-phosphate deaminase (EC 3.5.99.6). Genes: nagB (E0Y62_15365, A0A4R1ASS4)
  alpha-D-glucosamine 6-phosphate + H2O = beta-D-fructose 6-phosphate + NH4(+) [RHEA:12172]
